Organism: Flavobacterium amnicola. Proteins placed by automatic annotation (unreviewed entries).

Member: glucose-6-phosphate isomerase (EC 5.3.1.9). Genes: pgi (EQG63_02545, A0A4Q1K617)
  alpha-D-glucose 6-phosphate = beta-D-fructose 6-phosphate [RHEA:11816]
Member: triose-phosphate isomerase (EC 5.3.1.1). Genes: tpiA (EQG63_09030, A0A4Q1K1E7)
  D-glyceraldehyde 3-phosphate = dihydroxyacetone phosphate [RHEA:18585]
Member: phosphoenolpyruvate carboxykinase (ATP) (EC 4.1.1.49). Genes: pckA (EQG63_03480, A0A4V1N2A2)
  oxaloacetate + ATP = phosphoenolpyruvate + ADP + CO2 [RHEA:18617]
Member: pyruvate carboxylase (EC 6.4.1.1). Genes: EQG63_03195 (A0A4Q1K598)
  hydrogencarbonate + pyruvate + ATP = oxaloacetate + ADP + phosphate + H(+) [RHEA:20844]

Pathway: gluconeogenesis (carbohydrate biosynthesis) in Flavobacterium amnicola.
